# Lipid metabolism > fatty acid biosynthesis > citrate shuttle > ATP-dependent citrate lyase heterodimer > alpha chain

Organism: Zea mays
Source: MapMan bin assignment (PLAZA 5.0)

Genes assigned to this bin (2):
- LOC100273868 (uncharacterized LOC100273868)
- LOC100282948 (ATP-citrate synthase)

Identifier: 5.1.1.2.1
Parent bin: Lipid metabolism > fatty acid biosynthesis > citrate shuttle > ATP-dependent citrate lyase heterodimer
